Pathway: Lysine biosynthesis - Cynara cardunculus var. scolymus (artichoke)
KEGG pathway ccav00300
Organism: Cynara cardunculus var. scolymus (artichoke) (Eukaryotes > Plants > Eudicots > Daisy family)
The steps and any description are KEGG's general ones. This genome's genes are matched to them by orthology.
Class: Metabolism > Amino acid metabolism

[Lysine biosynthesis, DAP aminotransferase pathway, aspartate => lysine (module M00527, complete in this genome)]
Step 1: L-Aspartate => 4-Phospho-L-aspartate. ATP + L-Aspartate <=> ADP + 4-Phospho-L-aspartate (R00480, EC 2.7.2.4). Catalysed by aspartate kinase: 112504015, 112504016, 112515261; bifunctional aspartokinase / homoserine dehydrogenase 1: LOC112509357 (112509357), LOC112516756 (112516756).
Step 2: 4-Phospho-L-aspartate => L-Aspartate 4-semialdehyde. L-Aspartate 4-semialdehyde + Orthophosphate + NADP+ <=> 4-Phospho-L-aspartate + NADPH + H+ (R02291, EC 1.2.1.11). Catalysed by aspartate-semialdehyde dehydrogenase: 112512717.
Step 3: L-Aspartate 4-semialdehyde => (2S,4S)-4-Hydroxy-2,3,4,5-tetrahydrodipicolinate. L-Aspartate 4-semialdehyde + Pyruvate <=> (2S,4S)-4-Hydroxy-2,3,4,5-tetrahydrodipicolinate + H2O (R10147, EC 4.3.3.7). Catalysed by 4-hydroxy-tetrahydrodipicolinate synthase: 112526331, 112522479.
Step 4: (2S,4S)-4-Hydroxy-2,3,4,5-tetrahydrodipicolinate => 2,3,4,5-Tetrahydrodipicolinate. 2,3,4,5-Tetrahydrodipicolinate + NAD+ + H2O <=> (2S,4S)-4-Hydroxy-2,3,4,5-tetrahydrodipicolinate + NADH + H+ (R04198, EC 1.17.1.8). Catalysed by 4-hydroxy-tetrahydrodipicolinate reductase: LOC112509693 (112509693). Alternatively: 2,3,4,5-Tetrahydrodipicolinate + NADP+ + H2O <=> (2S,4S)-4-Hydroxy-2,3,4,5-tetrahydrodipicolinate + NADPH + H+ (R04199, EC 1.17.1.8). Catalysed by 4-hydroxy-tetrahydrodipicolinate reductase: LOC112509693.
Step 5: 2,3,4,5-Tetrahydrodipicolinate <=> LL-2,6-Diaminoheptanedioate. LL-2,6-Diaminoheptanedioate + 2-Oxoglutarate <=> 2,3,4,5-Tetrahydrodipicolinate + L-Glutamate + H2O (R07613, EC 2.6.1.83). Catalysed by LL-diaminopimelate aminotransferase: 112507554, 112500806.
Step 6: LL-2,6-Diaminoheptanedioate <=> meso-2,6-Diaminoheptanedioate (R02735, EC 5.1.1.7). Catalysed by diaminopimelate epimerase: LOC112529091 (112529091).
Step 7: meso-2,6-Diaminoheptanedioate => L-Lysine. meso-2,6-Diaminoheptanedioate <=> L-Lysine + CO2 (R00451, EC 4.1.1.20). Catalysed by diaminopimelate decarboxylase: 112507140.

[Further reactions]
L-Homoserine <=> L-Aspartate 4-semialdehyde. L-Homoserine + NAD+ <=> L-Aspartate 4-semialdehyde + NADH + H+ (R01773, EC 1.1.1.3). Catalysed by bifunctional aspartokinase / homoserine dehydrogenase 1: LOC112509357, LOC112516756.
L-Homoserine <=> L-Aspartate 4-semialdehyde. L-Homoserine + NADP+ <=> L-Aspartate 4-semialdehyde + NADPH + H+ (R01775, EC 1.1.1.3). Catalysed by bifunctional aspartokinase / homoserine dehydrogenase 1: LOC112509357, LOC112516756.

[Modules complete in this genome]
Lysine biosynthesis, DAP aminotransferase pathway, aspartate => lysine (M00527)
